Organism: Triticum turgidum
Source: MapMan bin assignment (PLAZA 5.0)

MATE family (134):
TRITD4Av1G181700, TRITD6Av1G207490, TRITD2Bv1G128540, TRITD1Bv1G116130, TRITD5Av1G108190, TRITD7Bv1G230360, TRITD4Bv1G142390, TRITD5Av1G192270, TRITD5Av1G152200, TRITD5Av1G184360, TRITD3Bv1G133050, TRITD5Bv1G141160, TRITD5Bv1G184470, TRITD1Bv1G006750, TRITD3Bv1G176570, TRITD5Bv1G251340, TRITD4Bv1G023510, TRITD3Bv1G268310, TRITD1Av1G006460, TRITD7Bv1G011410, TRITD2Bv1G083240, TRITD3Bv1G004420, TRITD4Av1G207660, TRITD2Av1G039190, TRITD5Bv1G190330,
TRITD7Bv1G208070, TRITD7Av1G039210, TRITD3Bv1G018810, TRITD7Av1G038750, TRITD5Av1G184410, TRITD3Av1G193910, TRITD5Av1G197260, TRITD7Bv1G202830, TRITD1Bv1G171930, TRITD1Av1G184020, TRITD2Av1G281170, TRITD7Bv1G058340, TRITD4Av1G181680, TRITD3Av1G150030, TRITD2Av1G164720, TRITD5Bv1G013680, TRITD7Av1G223020, TRITD7Bv1G229960, TRITD4Av1G229820, TRITD6Bv1G222300, TRITD3Bv1G269040, TRITD7Bv1G012480, TRITD2Bv1G262230, TRITD3Av1G176500, TRITD5Av1G190730,
TRITD1Av1G005730, TRITD3Bv1G009970, TRITD4Bv1G205350, TRITD6Bv1G227280, TRITD3Bv1G006710, TRITD3Bv1G268940, TRITD5Bv1G241770, TRITD3Bv1G158490, TRITD3Av1G273810, TRITD2Av1G088850, TRITD7Av1G083410, TRITD6Av1G221600, TRITD6Av1G221620, TRITD7Av1G258310, TRITD7Bv1G058260, TRITD2Bv1G247300, TRITD4Bv1G056040, TRITD2Av1G073860, TRITD4Av1G142020, TRITD1Bv1G193840, TRITD3Av1G273890, TRITD3Bv1G004340, TRITD1Av1G123180, TRITD5Av1G257010, TRITD6Bv1G149350,
TRITD4Bv1G147350, TRITD5Bv1G094450, TRITD5Bv1G182540, TRITD7Bv1G210010, TRITD7Av1G276990, TRITD7Bv1G170930, TRITD7Av1G111320, TRITD7Bv1G085770, TRITD7Av1G114870, TRITD5Av1G178970, TRITD3Bv1G269210, TRITD5Av1G190790, TRITD7Av1G083560, TRITD7Bv1G058270, TRITD3Av1G273900, TRITD5Bv1G182510, TRITD3Bv1G269200, TRITD7Av1G083430, TRITD3Av1G014870, TRITD7Av1G250850, TRITD7Av1G192180, TRITD5Av1G152210, TRITD5Bv1G141170, TRITD5Bv1G204590, TRITD2Bv1G093460,
TRITD7Av1G259910, TRITD7Av1G088960, TRITD2Bv1G052590, TRITD3Av1G010820, TRITD1Bv1G205810, TRITD7Bv1G211020, TRITD7Bv1G063060, TRITD6Av1G227040, TRITD4Bv1G175800, TRITD1Av1G216510, TRITD4Av1G027240, TRITD7Av1G007300, TRITD6Bv1G204210, TRITD5Bv1G190280, TRITD7Av1G253880, TRITD2Bv1G137920, TRITD2Bv1G137860, TRITD3Av1G007280, TRITD5Av1G197220, TRITD4Av1G218560, TRITD7Bv1G152200, TRITD6Av1G015760, TRITD4Av1G023280, TRITD3Bv1G269160, TRITD3Av1G273820,
TRITD3Bv1G269250, TRITD5Bv1G173900, TRITD1Av1G202250, TRITD6Av1G163770, TRITD6Bv1G022340, TRITD7Bv1G230120, TRITD2Av1G164760, TRITD2Av1G147840, TRITD6Bv1G222310

Lipid-linked oligosaccharide transporter (3):
TRITD3Bv1G218620, TRITD6Bv1G204760, TRITD6Av1G208600

MapMan bin: Solute transport > carrier-mediated transport > MOP superfamily
Identifier: 24.2.4
Parent bin: Solute transport > carrier-mediated transport
Child terms with annotated genes: Solute transport > carrier-mediated transport > MOP superfamily > MATE family (134); Solute transport > carrier-mediated transport > MOP superfamily > lipid-linked oligosaccharide transporter (RFT) (3)
